Sucrose metabolism in Fictibacillus aquaticus

Class: Glycan biosynthesis. Proteins placed by automatic annotation (unreviewed entries).

Other members. Genes: CGZ90_11600 (A0A235F8X9)
